# Phytohormone action > jasmonic acid

Organism: Ananas comosus
Source: MapMan bin assignment (PLAZA 5.0)

Phytohormone action > jasmonic acid > biosynthesis (14):
LOC109728702 Aco012026 LOC109722531 LOC109713814 Aco008572 Aco022926 LOC109722620 LOC109726095 LOC109724930 LOC109704675 Aco003391 LOC109720968 LOC109718144 Aco015672

Phytohormone action > jasmonic acid > perception and signal transduction (4):
LOC109725425 LOC109723670 LOC109719490 Aco015385

Phytohormone action > jasmonic acid > conjugation and degradation (3):
Aco005530 LOC109716181 LOC109722804

Identifier: 11.7
Parent bin: Phytohormone action
Child terms with annotated genes: Phytohormone action > jasmonic acid > biosynthesis (14); Phytohormone action > jasmonic acid > perception and signal transduction (4); Phytohormone action > jasmonic acid > conjugation and degradation (3)
